# Cell wall organisation > sporopollenin > biosynthesis > medium-chain fatty acid hydroxylase (DEX2)

Organism: Oryza sativa ssp. japonica
Source: MapMan bin assignment (PLAZA 5.0)

Genes assigned to this bin (1):
- LOC4344594 (cytochrome P450 703A2-like)

Identifier: 21.8.1.7
Parent bin: Cell wall organisation > sporopollenin > biosynthesis
